Estrogen-stimulated signaling through PRKCZ

Organism: Canis familiaris
Source: Reactome R-CFA-9634635

Inferred computationally, by protein orthology, from the curated human pathway; names of forms and residue numbers follow that pathway's proteins.

Parent pathway: Extra-nuclear estrogen signaling

PMID: 15314172

Steps in order:

(1) PRKCZ autophosphorylates downstream of estrogen stimulation
ATP [cytosol] + PDPK1:PIP3:p-T410-PRKCZ [plasma membrane] => PDPK1:PIP3:pS, p-T410 PRKCZ [plasma membrane] + ADP [cytosol]
Catalysed by: PDPK1:PIP3:p-T410-PRKCZ [plasma membrane], protein serine/threonine kinase activity (active unit: p-T410-PRKCZ) (EC 2.7.11.-)
Where:
  PDPK1:PIP3:p-T410-PRKCZ = complex of p-T410-PRKCZ, PDPK1:PIP3
  p-T410-PRKCZ: with O-phospho-L-threonine at 410
  PDPK1:PIP3 = complex of PIP3, PDPK1
  PIP3 = 1-phosphatidyl-1D-myo-inositol 3,4,5-trisphosphate(7-)
  PDPK1:PIP3:pS, p-T410 PRKCZ = complex of phospho-pS, p-T410-PRKCZ, PDPK1:PIP3
  phospho-pS, p-T410-PRKCZ: with O-phospho-L-threonine at 410, O-phospho-L-serine
PMID: 15314172
Leads to: step 2

(2) PRKCZ recruits RAS in response to estrogen stimulation
PDPK1:PIP3:pS, p-T410 PRKCZ + p21 RAS:GDP => PDPK1:PIP3:pS, p-T410 PRKCZ:p21 RAS:GDP
Takes place in: plasma membrane
Where:
  p21 RAS:GDP = complex of GDP, mature p21 RAS
  mature p21 RAS = any of S-Farn-Me-PalmS KRAS4A, S-Farn-Me PalmS NRAS, S-Farn-Me-2xPalmS HRAS
  S-Farn-Me-PalmS KRAS4A: with S-farnesyl-L-cysteine methyl ester at 186, S-palmitoyl-L-cysteine at 180
  S-Farn-Me PalmS NRAS: with S-farnesyl-L-cysteine methyl ester at 186, S-palmitoyl-L-cysteine at 181
  S-Farn-Me-2xPalmS HRAS: with S-farnesyl-L-cysteine methyl ester at 186, S-palmitoyl-L-cysteine at 181, S-palmitoyl-L-cysteine at 184
  PDPK1:PIP3:pS, p-T410 PRKCZ:p21 RAS:GDP = complex of PDPK1:PIP3:pS, p-T410 PRKCZ, p21 RAS:GDP
PMID: 15314172, 11726503, 11689445, 10228164, 8635462, 28539435, 19879889
Leads to: step 4, step 3

(3) ESR1- and PRCKZ-dependent MAPK1 translocation to the nucleus
p-T185,Y187 MAPK1 dimer [cytosol] => p-Y185,Y187 MAPK1 dimer [nucleoplasm]
Activators (+): PDPK1:PIP3:pS, p-T410 PRKCZ:p21 RAS:GTP [plasma membrane]
Where:
  p-T185,Y187 MAPK1 dimer = complex of 2 phospho-MAPK1
  phospho-MAPK1: with O-phospho-L-threonine at 185, O4'-phospho-L-tyrosine at 187
  p-Y185,Y187 MAPK1 dimer = complex of 2 phospho-MAPK1
  PDPK1:PIP3:pS, p-T410 PRKCZ:p21 RAS:GTP = complex of PDPK1:PIP3:pS, p-T410 PRKCZ, p21 RAS:GTP
  p21 RAS:GTP = complex of GTP, mature p21 RAS
PMID: 15314172, 11726503, 12904306, 11689445, 10228164, 8635462, 19879889

(4) PRKCZ stimulates RAS nucleotide exchange in response to estrogen
PDPK1:PIP3:pS, p-T410 PRKCZ:p21 RAS:GDP => PDPK1:PIP3:pS, p-T410 PRKCZ:p21 RAS:GTP
Takes place in: plasma membrane
PMID: 15314172, 11689445, 9199319, 10228164, 8635462, 9448290, 9264403, 19879889

Genes (6): HRAS, KRAS, MAPK1, NRAS, PDPK1, PRKCZ